FAD biosynthesis in Dickeya fangzhongdai

Class: Cofactor biosynthesis. Proteins placed by automatic annotation (unreviewed entries).

Sub-pathway: FAD from FMN
Step 1 of 1: FAD synthase (EC 2.7.7.2); riboflavin kinase (EC 2.7.1.26). Genes: CVE23_19190 (A0A2K8QQW6)
  FMN + ATP + H(+) = FAD + diphosphate [RHEA:17237]
  riboflavin + ATP = FMN + ADP + H(+) [RHEA:14357]
